AGORA2 Sulfolobus solfataricus P2: Glycolysis/gluconeogenesis
Organism: Sulfolobus solfataricus P2
19 reactions and 33 genes.

1. Acetyl Coenzyme A Synthetase (ACS), EC 6.2.1.1
   Acetate + ATP + CoA => Acetyl-CoA + AMP + Diphosphate  (cytosol)
   Genes: g.637.peg.388 or g.637.peg.98 or g.637.peg.1096 or g.637.peg.1200 or g.637.peg.448
   Rhea 23179; KEGG R00235; MetaNetX MNXR95413

2. pyruvate dehydrogenase (dihydrolipoamide) reversible (PDHbr), EC 2.3.1.12
   S-Acetyldihydrolipoamide + CoA <=> Acetyl-CoA + dihydrolipoamide  (cytosol)
   Genes: g.637.peg.638 or g.637.peg.530
   MetaNetX MNXR55828

3. pyruvate dehydrogenase (dihydrolipoamide dehydrogenase) (PDHc), EC 1.8.1.4
   dihydrolipoamide + NAD+ => H+ + lipoamide + NADH  (cytosol)
   Genes: (g.637.peg.759 or g.637.peg.59) or (g.637.peg.1437 or g.637.peg.564)
   MetaNetX MNXR55548

4. alcohol dehydrogenase (ethanol) (ALCD2x), EC 1.1.1.1, 1.1.1.71
   Ethanol + NAD+ <=> Acetaldehyde + H+ + NADH  (cytosol)
   Genes: (g.637.peg.1477 or g.637.peg.1264 or g.637.peg.1415 or g.637.peg.1257 or g.637.peg.1863 or g.637.peg.116 or g.637.peg.2408) or (g.637.peg.1264 or g.637.peg.1415 or g.637.peg.1257 or g.637.peg.116 or g.637.peg.2408 or g.637.peg.1863 or g.637.peg.1477)
   Rhea 25293; KEGG R00754; MetaNetX MNXR95725

5. Enolase (ENO), EC 4.2.1.11
   D-Glycerate 2-phosphate <=> H2O + Phosphoenolpyruvate  (cytosol)
   Genes: 273057.1.828_3.peg
   Rhea 10167; KEGG R00658; MetaNetX MNXR97932

6. Pyruvate Kinase (PYK), EC 2.7.1.40
   ADP + H+ + Phosphoenolpyruvate => ATP + Pyruvate  (cytosol)
   Genes: 273057.1.888_36.peg
   Rhea 18160; KEGG R00200; MetaNetX MNXR103371

7. phosphoenolpyruvate synthase (PPS), EC 2.7.9.2
   ATP + H2O + Pyruvate => AMP + 2 H+ + Phosphoenolpyruvate + phosphate  (cytosol)
   Genes: g.637.peg.2730 or g.637.peg.1624
   MetaNetX MNXR4414

8. beta-D-Glucose 6-phosphate ketol-isomerase (G6PI3), EC 5.3.1.9
   beta-D-glucose 6-phosphate <=> D-Fructose 6-phosphate  (cytosol)
   Genes: g.637.peg.1612
   MetaNetX MNXR82946

9. Phosphofructokinase (PFK), EC 2.7.1.11
   ATP + D-Fructose 6-phosphate => ADP + D-Fructose 1,6-bisphosphate + H+  (cytosol)
   MetaNetX MNXR102507

10. Glucose-6-Phosphate Isomerase (PGI), EC 5.3.1.9
   D-Glucose 6-phosphate <=> D-Fructose 6-phosphate  (cytosol)
   Genes: 273057.1.2076_29.peg
   MetaNetX MNXR102535

11. Hexokinase (D-Glucose:ATP) (HEX1), EC 2.7.1.1, 2.7.1.2
   ATP + D-glucose => ADP + D-Glucose 6-phosphate + H+  (cytosol)
   Rhea 17828; KEGG R00299; MetaNetX MNXR100612

12. Phosphoglucomutase (PGMT), EC 5.4.2.2, 5.4.2.5, 5.4.2.8
   D-Glucose 1-phosphate <=> D-Glucose 6-phosphate  (cytosol)
   KEGG R08639; MetaNetX MNXR102548

13. Phosphoenolpyruvate Carboxykinase (GTP) (PEPCK), EC 4.1.1.32
   GTP + Oxaloacetate => CO2 + GDP + Phosphoenolpyruvate  (cytosol)
   Genes: 273057.1.2299_21.peg
   MetaNetX MNXR69652

14. Phosphoglycerate Mutase (PGM), EC 5.4.2.1, 5.4.2.11, 5.4.2.12
   D-Glycerate 2-phosphate <=> 3-Phospho-D-glycerate  (cytosol)
   Genes: 273057.1.2038_33.peg or 273057.1.378_35.peg
   Rhea 15904; KEGG R01518; MetaNetX MNXR102547

15. Phosphoglycerate Kinase (PGK), EC 2.7.2.3
   3-Phospho-D-glycerate + ATP <=> 3-Phospho-D-glyceroyl phosphate + ADP  (cytosol)
   Genes: 273057.1.480_30.peg
   Rhea 14804; KEGG R01512; MetaNetX MNXR102538

16. Acylphosphatase (ACYP), EC 3.6.1.7
   3-Phospho-D-glyceroyl phosphate + H2O => 3-Phospho-D-glycerate + H+ + phosphate  (cytosol)
   Genes: g.637.peg.2070 or g.637.peg.1337
   KEGG R01515; MetaNetX MNXR95410

17. Diphosphoglyceromutase (DPGM), EC 5.4.2.4
   3-Phospho-D-glyceroyl phosphate <=> 2,3-bisphosphonato-D-glycerate(5-) + H+  (cytosol)
   Genes: g.637.peg.2956 or g.637.peg.347
   MetaNetX MNXR97765

18. Glyceraldehyde-3-Phosphate Dehydrogenase (GAPD), EC 1.2.1.12, 1.2.1.59
   Glyceraldehyde 3-phosphate + NAD+ + phosphate <=> 3-Phospho-D-glyceroyl phosphate + H+ + NADH  (cytosol)
   Rhea 10303; KEGG R01061; MetaNetX MNXR100040

19. Triose-Phosphate Isomerase (TPI), EC 5.3.1.1
   Dihydroxyacetone phosphate <=> Glyceraldehyde 3-phosphate  (cytosol)
   Genes: 273057.1.2349_45.peg
   KEGG R01015; MetaNetX MNXR104918